EMBL GEMs Thermovirga lienii DSM 17291: Alanine and Aspartate Metabolism
Organism: Thermovirga lienii DSM 17291
6 reactions and 10 genes.
The model file names no subsystems; reactions are grouped by the subsystem or pathway that their identifiers have in BiGG, VMH, KEGG or MetaCyc, so a group may be only a fragment of its pathway.

- L-Alanine <-> D-Alanine in the cytosol. Alanine racemase (EC 5.1.1.1), encoded by WP_014163430.1.
- 2-Oxoglutarate + L-Alanine <-> L-Glutamate + Pyruvate in the cytosol. L-alanine transaminase (EC 2.6.1.2), encoded by WP_014162356.1.
- 2-Oxoglutarate + L-Aspartate <-> L-Glutamate + Oxaloacetate in the cytosol. Aspartate transaminase (EC 2.6.1.1), encoded by WP_014162356.1 or WP_014162538.1 or WP_014163328.1 or WP_014163790.1 or WP_041445747.1 or WP_081468087.1.
- L-Alanine + Oxaloacetate <-> L-Aspartate + Pyruvate in the cytosol. E L-alanine-alpha-keto acid aminotransferase (EC 2.6.1.12), encoded by WP_081468087.1.
- L-Aspartate + ATP + L-Glutamine + H2O -> AMP + L-Asparagine + L-Glutamate + H+ + Diphosphate in the cytosol. Asparagine synthase (glutamine-hydrolysing) (EC 6.3.5.4), encoded by WP_081468082.1.
- L-Asparagine + H2O -> L-Aspartate + Ammonium in the cytosol. L-asparaginase (EC 3.5.1.38), encoded by WP_014163150.1 or WP_014163569.1.